UDP-N-acetyl-alpha-D-glucosamine biosynthesis in Puccinia graminis f. sp. tritici CRL 75-36-700-3

Class: Nucleotide-sugar biosynthesis. Proteins placed by automatic annotation (unreviewed entries).

Sub-pathway: N-acetyl-alpha-D-glucosamine 1-phosphate from alpha-D-glucosamine 6-phosphate (route I)
Step 1 of 2: glucosamine-phosphate N-acetyltransferase (EC 2.3.1.4). Genes: PGTG_02341 (E3JXV5)
  D-glucosamine 6-phosphate + acetyl-CoA = N-acetyl-D-glucosamine 6-phosphate + CoA + H(+) [RHEA:10292]
Step 2 of 2: phosphoacetylglucosamine mutase (EC 5.4.2.3). Genes: PGTG_05011 (E3K3J8)
  N-acetyl-alpha-D-glucosamine 1-phosphate = N-acetyl-D-glucosamine 6-phosphate [RHEA:23804]

Sub-pathway: alpha-D-glucosamine 6-phosphate from D-fructose 6-phosphate
Step 1 of 1: glutamine--fructose-6-phosphate transaminase (isomerizing) (EC 2.6.1.16). Genes: PGTG_19602 (E3LAS8)
  D-fructose 6-phosphate + L-glutamine = D-glucosamine 6-phosphate + L-glutamate [RHEA:13237]

Not placed at a step:
Other members. Genes: PGTG_17809 (E3L5I4)
